L-proline biosynthesis in Pelagimonas phthalicica

Class: Amino-acid biosynthesis. Proteins placed by automatic annotation (unreviewed entries).

Sub-pathway: L-glutamate 5-semialdehyde from L-glutamate
Step 1 of 2: glutamate 5-kinase (EC 2.7.2.11). Genes: proB (TRP8649_02350, A0A238JDH3)
  L-glutamate + ATP = L-glutamyl 5-phosphate + ADP [RHEA:14877]
Step 2 of 2: glutamate-5-semialdehyde dehydrogenase (EC 1.2.1.41). Genes: proA (TRP8649_02351, A0A238JCU7)
  L-glutamate 5-semialdehyde + phosphate + NADP(+) = L-glutamyl 5-phosphate + NADPH + H(+) [RHEA:19541]

Sub-pathway: L-proline from L-glutamate 5-semialdehyde
Step 1 of 1: pyrroline-5-carboxylate reductase (EC 1.5.1.2). Genes: proC_2 (TRP8649_03816, A0A238JG69)
  L-proline + NAD(+) = (S)-1-pyrroline-5-carboxylate + NADH + 2 H(+) [RHEA:14105]
  L-proline + NADP(+) = (S)-1-pyrroline-5-carboxylate + NADPH + 2 H(+) [RHEA:14109]
Step 1 of 1: pyrroline-5-carboxylate reductase (EC 1.5.1.2). Genes: proC_1 (TRP8649_00436, A0A238J8T7)
  L-proline + NADP(+) = (S)-1-pyrroline-5-carboxylate + NADPH + 2 H(+) [RHEA:14109]
  L-proline + NAD(+) = (S)-1-pyrroline-5-carboxylate + NADH + 2 H(+) [RHEA:14105]
